Solute transport > carrier-mediated transport > BART superfamily
Aegilops tauschii, MapMan bin assignment (PLAZA 5.0)

Identifier: 24.2.5
Parent bin: Solute transport > carrier-mediated transport
Child terms with annotated genes: Solute transport > carrier-mediated transport > BART superfamily > BASS family (5); Solute transport > carrier-mediated transport > BART superfamily > AEC family (22)

Solute transport > carrier-mediated transport > BART superfamily > BASS family (5):
AET3Gv20570900 AET1Gv20927200 AET3Gv20338900 AET6Gv20219600 AET5Gv20716300

Solute transport > carrier-mediated transport > BART superfamily > AEC family (22):
AET3Gv20604000, AET3Gv20752600, AET5Gv20662500, AET3Gv20948900, AET7Gv21123700, AET5Gv20822900, AET3Gv20567200, AET1Gv20987500, AET5Gv20665000, AET5Gv20664800, AET3Gv21227200, AET7Gv20634200, AET3Gv20772300, AET4Gv20268800, AET5Gv20665200, AET6Gv20762900, AET4Gv20763600, AET7Gv20486200, AET5Gv20626900, AET7Gv20836400, AET7Gv21198200, AET6Gv21013000
